Organism: Fragaria vesca
Source: MapMan bin assignment (PLAZA 5.0)

Genes assigned to this bin (2):
- FvH4_6g14960
- FvH4_5g39500

MapMan bin: RNA biosynthesis > RNA polymerase II-dependent transcription > transcription co-activation > TFIId complex > component SPT3/TAF13
Identifier: 15.3.4.2.8
Parent bin: RNA biosynthesis > RNA polymerase II-dependent transcription > transcription co-activation > TFIId complex
